Galactose metabolism in Marinitoga hydrogenitolerans DSM 16785
Subsystem of EMBL GEMs Marinitoga hydrogenitolerans DSM 16785, a genome-scale metabolic model of Marinitoga hydrogenitolerans DSM 16785. It holds 5 reactions and 3 genes.
The model file names no subsystems; reactions are grouped by the subsystem or pathway that their identifiers have in BiGG, VMH, KEGG or MetaCyc, so a group may be only a fragment of its pathway.

- H2O + Lactose-6-phosphate -> D-Glucose + D-Galactose 6-phosphate in the cytosol. 6-phospho-beta-galactosidase, encoded by WP_072866034.1.
- D-Galactose 6-phosphate <-> D-Tagatose 6-phosphate in the cytosol. Galactose-6-phosphate isomerase, no gene assigned.
- Alpha-D-Galactose 1-phosphate + H+ + UTP <-> Diphosphate + UDPgalactose in the cytosol. Galactose 1 phosphate uridylyltransferase (EC 2.7.7.64), encoded by WP_072862462.1 or WP_072863444.1.
- H2O + Tryptophanyl-beta-D-glucuronide -> D-Glucuronate + H+ + L-Tryptophan in the cytosol. Beta-glucuronidase (tryptophanyl), no gene assigned.
- L-Tryptophan + UDP-D-glucuronate <-> UDP + Tryptophanyl-beta-D-glucuronide in the cytosol. Glucuronosyltransferase (tryptophanyl), no gene assigned.